Siroheme biosynthesis in Trinickia terrae

Class: Porphyrin-containing compound metabolism. Proteins placed by automatic annotation (unreviewed entries).

Other members. Genes: cobA (FAZ69_25235, A0A4U1HT54), cobA (FAZ69_20620, A0A4U1HXC8)
